Organism: Ruegeria marisrubri. Proteins placed by automatic annotation (unreviewed entries).

Sub-pathway: D-alanine from L-alanine
Step 1 of 1: alanine racemase (EC 5.1.1.1). Genes: AVO45_06210 (A0A0X3U4X6)
  L-alanine = D-alanine [RHEA:20249]

Pathway: D-alanine biosynthesis (amino-acid biosynthesis) in Ruegeria marisrubri.
